Ignicoccus islandicus DSM 13165

Carbohydrate-active enzymes of this genome, by CAZy family (locus or protein name [GenBank protein]).
Taxonomy ID: 940295
Lineage: cellular organisms; Archaea; Thermoproteati; Thermoproteota; Thermoprotei; Desulfurococcales; Desulfurococcaceae; Ignicoccus; Ignicoccus islandicus
Glycoside Hydrolases (GH) in 1 proteins; GlycosylTransferases (GT) in 11 proteins

GH130 (1): EYM_03505 [ALU12417.1]
GT2 (6): EYM_05495 [ALU12589.1]; EYM_07910 [ALU12083.1]; EYM_00455 [ALU12112.1]; EYM_02365 [ALU12317.1]; EYM_06140 [ALU12658.1]; EYM_02355 [ALU12315.1]
GT4 (2): EYM_07135 [ALU12752.1]; EYM_00590 [ALU12123.1]
GT26 (1): EYM_00270 [ALU12102.1]
GT66 (1): EYM_04420 [ALU12490.1]
GTnc (1): EYM_04345 [ALU12483.1]